Solute transport > carrier-mediated transport > VIT family > metal cation transporter (MEB)
Vaccinium macrocarpon, MapMan bin assignment (PLAZA 5.0)

Identifier: 24.2.12.2
Parent bin: Solute transport > carrier-mediated transport > VIT family

Genes assigned to this bin (1):
- vmacro06479
